UDP-alpha-D-glucuronate biosynthesis in Corynebacterium gallinarum

Class: Nucleotide-sugar biosynthesis. Proteins placed by automatic annotation (unreviewed entries).

Sub-pathway: UDP-alpha-D-glucuronate from UDP-alpha-D-glucose
Step 1 of 1: UDP-glucose 6-dehydrogenase (EC 1.1.1.22). Genes: H9627_04705 (A0A8I0HMV1), H9627_07645 (A0A8I0HR06)
  UDP-alpha-D-glucose + 2 NAD(+) + H2O = UDP-alpha-D-glucuronate + 2 NADH + 3 H(+) [RHEA:23596]
